# Photosynthesis > calvin cycle > ribulose-1,5-bisphosphat carboxylase/oxygenase (RuBisCo) activity > RuBisCo assembly

Organism: Cyanidioschyzon merolae
Source: MapMan bin assignment (Mercator4 X4, Ensembl Plants 39)

Photosynthesis > calvin cycle > ribulose-1,5-bisphosphat carboxylase/oxygenase (RuBisCo) activity > RuBisCo assembly > CPN20 auxiliary co-chaperone (1):
CYME_CMS188C

Identifier: 1.2.1.2
Parent bin: Photosynthesis > calvin cycle > ribulose-1,5-bisphosphat carboxylase/oxygenase (RuBisCo) activity
Child terms with annotated genes: Photosynthesis > calvin cycle > ribulose-1,5-bisphosphat carboxylase/oxygenase (RuBisCo) activity > RuBisCo assembly > CPN20 auxiliary co-chaperone (1)
